CDP-diacylglycerol biosynthesis in Pseudochelatococcus contaminans

Class: Phospholipid metabolism. Proteins placed by automatic annotation (unreviewed entries).

Sub-pathway: CDP-diacylglycerol from sn-glycerol 3-phosphate
Step 3 of 3: phosphatidate cytidylyltransferase (EC 2.7.7.41). Genes: FHS81_001996 (A0A7W5Z4H2)
  a 1,2-diacyl-sn-glycero-3-phosphate + CTP + H(+) = a CDP-1,2-diacyl-sn-glycerol + diphosphate [RHEA:16229]
